Organism: Rozella allomycis CSF55. Proteins placed by automatic annotation (unreviewed entries).

Sub-pathway: (S)-malate from isocitrate
Step 2 of 2: malate synthase (EC 2.3.3.9). Genes: O9G_004920 (A0A075B3J4)
  glyoxylate + acetyl-CoA + H2O = (S)-malate + CoA + H(+) [RHEA:18181]

Pathway: glyoxylate cycle (carbohydrate metabolism) in Rozella allomycis CSF55.
